Siroheme biosynthesis in Salinicola corii

Class: Porphyrin-containing compound metabolism. Proteins placed by automatic annotation (unreviewed entries).

Other members. Genes: cobA (F0A16_01030, A0A640WK34), cobA (F0A16_02985, A0A640WKB2)
